L-valine biosynthesis in Streptomyces solincola

Class: Amino-acid biosynthesis. Proteins placed by automatic annotation (unreviewed entries).

Sub-pathway: L-valine from pyruvate
Step 1 of 4: acetolactate synthase (EC 2.2.1.6). Genes: C6N75_04375 (A0A2S9Q146), C6N75_04370 (A0A2S9Q150)
  2 pyruvate + H(+) = (2S)-2-acetolactate + CO2 [RHEA:25249]
Step 2 of 4: ketol-acid reductoisomerase (NADP(+)) (EC 1.1.1.86); ketol-acid reductoisomerase [NAD(P)(+)] (EC 1.1.1.383). Genes: ilvC (C6N75_08645, A0A2S9PZ24)
  (2R)-2,3-dihydroxy-3-methylbutanoate + NADP(+) = (2S)-2-acetolactate + NADPH + H(+) [RHEA:22068]
  (2R,3R)-2,3-dihydroxy-3-methylpentanoate + NADP(+) = (S)-2-ethyl-2-hydroxy-3-oxobutanoate + NADPH + H(+) [RHEA:13493]
Step 3 of 4: dihydroxy-acid dehydratase (EC 4.2.1.9). Genes: ilvD (C6N75_25015, A0A2S9PQ72)
  (2R,3R)-2,3-dihydroxy-3-methylpentanoate = (S)-3-methyl-2-oxopentanoate + H2O [RHEA:27694]
  (2R)-2,3-dihydroxy-3-methylbutanoate = 3-methyl-2-oxobutanoate + H2O [RHEA:24809]
Step 4 of 4: branched-chain-amino-acid transaminase (EC 2.6.1.42). Genes: C6N75_28475 (A0A2S9PNB2)
  L-isoleucine + 2-oxoglutarate = (S)-3-methyl-2-oxopentanoate + L-glutamate [RHEA:24801]
  L-valine + 2-oxoglutarate = 3-methyl-2-oxobutanoate + L-glutamate [RHEA:24813]
  L-leucine + 2-oxoglutarate = 4-methyl-2-oxopentanoate + L-glutamate [RHEA:18321]
